Organism: Moellerella wisconsensis W65, genome GCF_022592395.1 (Gammaproteobacteria); 3 of 5 orthologous groups of one pathway present.

- DeoD, Purine-nucleoside phosphorylase (COG0813; EC 2.4.2.1): MNY66_RS13340 (WP_047255049.1, 238 aa)
  (1) a purine D-ribonucleoside + phosphate = a purine nucleobase + alpha-D-ribose 1-phosphate. (2) a purine 2'-deoxy-D-ribonucleoside + phosphate = a purine nucleobase + 2-deoxy-alpha-D-ribose 1-phosphate
- Apt, Adenine/guanine phosphoribosyltransferases (COG0503; EC 2.4.2.7): MNY66_RS03335 (WP_047255005.1, 152 aa), MNY66_RS12360 (WP_047256914.1, 183 aa)
  AMP + diphosphate = 5-phospho-alpha-D-ribose 1-diphosphate + adenine
- HptA, Hypoxanthine-guanine phosphoribosyltransferase (COG0634; EC 2.4.2.8): MNY66_RS12520 (WP_241501006.1, 178 aa)
  IMP + diphosphate = hypoxanthine + 5-phospho-alpha-D-ribose 1-diphosphate
Not found in this genome: XapA (COG0005), Hpt1 (COG2236)

Pathway or system: Purine salvage.
